Organism: Phyllostachys edulis
Source: MapMan bin assignment (PLAZA 5.0)

Genes assigned to this bin (3):
- PH02Gene32856
- PH02Gene10422
- PH02Gene15689

MapMan bin: Cell cycle organisation > cytokinesis > preprophase microtubule organization > microtubule orientation-stabilizing factor (SABRE)
Identifier: 13.4.1.5
Parent bin: Cell cycle organisation > cytokinesis > preprophase microtubule organization
